Pathway: Monobactam biosynthesis - Candidatus Hamiltonella defensa (Acyrthosiphon pisum)
KEGG pathway hde00261
Organism: Candidatus Hamiltonella defensa (Acyrthosiphon pisum) (Prokaryotes > Bacteria > Enterobacteria > Williamhamiltonella)
Genes are placed on KEGG's reference pathway by orthology. The organism may not use every step.
Class: Metabolism > Biosynthesis of other secondary metabolites

Reactions:
L-Aspartate => 4-Phospho-L-aspartate. ATP + L-Aspartate <=> ADP + 4-Phospho-L-aspartate (R00480, EC 2.7.2.4). Catalysed by bifunctional aspartokinase / homoserine dehydrogenase 1: thrA (HDEF_1900).
Pyruvate + L-Aspartate 4-semialdehyde => (2S,4S)-4-Hydroxy-2,3,4,5-tetrahydrodipicolinate. L-Aspartate 4-semialdehyde + Pyruvate <=> (2S,4S)-4-Hydroxy-2,3,4,5-tetrahydrodipicolinate + H2O (R10147, EC 4.3.3.7). Catalysed by 4-hydroxy-tetrahydrodipicolinate synthase: dapA (HDEF_1839).
(2S,4S)-4-Hydroxy-2,3,4,5-tetrahydrodipicolinate => 2,3,4,5-Tetrahydrodipicolinate. 2,3,4,5-Tetrahydrodipicolinate + NAD+ + H2O <=> (2S,4S)-4-Hydroxy-2,3,4,5-tetrahydrodipicolinate + NADH + H+ (R04198, EC 1.17.1.8). Catalysed by 4-hydroxy-tetrahydrodipicolinate reductase: dapB (HDEF_0637).
(2S,4S)-4-Hydroxy-2,3,4,5-tetrahydrodipicolinate => 2,3,4,5-Tetrahydrodipicolinate. 2,3,4,5-Tetrahydrodipicolinate + NADP+ + H2O <=> (2S,4S)-4-Hydroxy-2,3,4,5-tetrahydrodipicolinate + NADPH + H+ (R04199, EC 1.17.1.8). Catalysed by 4-hydroxy-tetrahydrodipicolinate reductase: dapB.

Other genes on the map:
asd (HDEF_2070): aspartate-semialdehyde dehydrogenase, NAD(P)-binding [K00133; EC 1.2.1.11]
